# MPK6
Organism: Arabidopsis thaliana
Protein name: Mitogen-activated protein kinase 6

Receptors in cell-cell communication lists:
ANX1 (Receptor-like protein kinase ANXUR1): listed by PlantPhoneDB; from orthologs
ANX2 (Receptor-like protein kinase ANXUR2): listed by PlantPhoneDB; from orthologs
AT2G21480: listed by PlantPhoneDB; from orthologs
AT2G23200: listed by PlantPhoneDB; from orthologs
AT2G39360: listed by PlantPhoneDB; from orthologs
AT4G39110: listed by PlantPhoneDB; from orthologs
AT5G24010: listed by PlantPhoneDB; from orthologs
AT5G38990: listed by PlantPhoneDB; from orthologs
AT5G39000: listed by PlantPhoneDB; from orthologs
AT5G39020: listed by PlantPhoneDB; from orthologs
AT5G39030: listed by PlantPhoneDB; from orthologs
AT5G61350: listed by PlantPhoneDB; from orthologs
FER (Receptor-like protein kinase FERONIA): listed by PlantPhoneDB; from orthologs
HERK1 (Receptor-like protein kinase HERK 1): listed by PlantPhoneDB; from orthologs
HERK2: listed by PlantPhoneDB; from orthologs
THE1 (Receptor-like protein kinase THESEUS 1): listed by PlantPhoneDB; from orthologs